Organism: Pseudozobellia thermophila. Proteins placed by automatic annotation (unreviewed entries).

Sub-pathway: FMN from riboflavin (ATP route)
Step 1 of 1: riboflavin kinase (EC 2.7.1.26); FAD synthase (EC 2.7.7.2). Genes: SAMN04488513_101861 (A0A1M6CST7)
  riboflavin + ATP = FMN + ADP + H(+) [RHEA:14357]
  FMN + ATP + H(+) = FAD + diphosphate [RHEA:17237]

Pathway: FMN biosynthesis (cofactor biosynthesis) in Pseudozobellia thermophila.
